Homologous recombination - Comamonas piscis
KEGG pathway cpis03440
Organism: Comamonas piscis (Prokaryotes > Bacteria > Betaproteobacteria > Comamonas)
Projected from a reference pathway through KEGG orthologs, so not all of it need apply to this organism.
Only part of this genome's gene assignments is listed here.
Class: Genetic Information Processing > Replication and repair

Genes
  pnp (HS961_18125): polyribonucleotide nucleotidyltransferase [K00962; EC 2.7.7.8]
  ruvC (HS961_21810): crossover junction endodeoxyribonuclease RuvC [K01159; EC 3.1.21.10]
  dnaB (HS961_07865): replicative DNA helicase [K02314; EC 5.6.2.3]
  polA (HS961_19930): DNA polymerase I [K02335; EC 2.7.7.7]
  dnaE (HS961_14695): DNA polymerase III subunit alpha [K02337; EC 2.7.7.7]
  dnaX (HS961_12915): DNA polymerase III subunit gamma/tau [K02343; EC 2.7.7.7]
  priB (HS961_07850): primosomal replication protein N [K02686]
  ssb (HS961_04010): single-strand DNA-binding protein [K03111]
  sbcD (HS961_05485): DNA repair protein SbcD/Mre11 [K03547]
  ruvB (HS961_05030): holliday junction DNA helicase RuvB [K03551; EC 5.6.2.4]
  recA (HS961_03610): recombination protein RecA [K03553]
  recX (HS961_03615): regulatory protein [K03565]
  recD (HS961_13105): exodeoxyribonuclease V alpha subunit [K03581; EC 3.1.11.5]
  recC (HS961_13095): exodeoxyribonuclease V gamma subunit [K03583; EC 3.1.11.5]
  recO (HS961_07710): DNA repair protein RecO (recombination protein O) [K03584]
  recN (HS961_20800): DNA repair protein RecN (Recombination protein N) [K03631]
  recQ (HS961_02125): ATP-dependent DNA helicase RecQ [K03654; EC 5.6.2.4]
  recG (HS961_22925): ATP-dependent DNA helicase RecG [K03655; EC 5.6.2.4]
  priA (HS961_22580): primosomal protein N' (replication factor Y) (superfamily II helicase) [K04066; EC 5.6.2.4]
  recJ (HS961_19315): single-stranded-DNA-specific exonuclease [K07462; EC 3.1.-.-]
